# Non-homologous end-joining - Streptomyces drozdowiczii
KEGG pathway sdrz03450
Organism: Streptomyces drozdowiczii (Prokaryotes > Bacteria > Actinomycetota > Streptomyces)
Genes are placed on KEGG's reference pathway by orthology. The organism may not use every step.
Class: Genetic Information Processing > Replication and repair

Genes
  NEH16_09760: Ku protein [K10979]
  ligD (NEH16_01735): non-homologous end-joining DNA ligase [K01971; EC 6.5.1.1]
  ligD (NEH16_09765): non-homologous end-joining DNA ligase [K01971; EC 6.5.1.1]
  ligD (NEH16_28885): non-homologous end-joining DNA ligase [K01971; EC 6.5.1.1]
